Organism: Mycobacterium lepromatosis. Proteins placed by automatic annotation (unreviewed entries).

Sub-pathway: 7,8-dihydroneopterin triphosphate from GTP
Step 1 of 1: GTP cyclohydrolase I (EC 3.5.4.16). Genes: folE (MLPM_0223, A0A0F4ES41)
  GTP + H2O = 7,8-dihydroneopterin 3'-triphosphate + formate + H(+) [RHEA:17473]

Pathway: 7,8-dihydroneopterin triphosphate biosynthesis (cofactor biosynthesis) in Mycobacterium lepromatosis.
